Protein modification > glycosylation > N-linked glycosylation > oligosaccharyl transferase (OST) complex > component HAP6
Vanilla planifolia, MapMan bin assignment (PLAZA 5.0)

Identifier: 18.1.1.5.6
Parent bin: Protein modification > glycosylation > N-linked glycosylation > oligosaccharyl transferase (OST) complex

Genes assigned to this bin (2):
- HPP92_000418
- HPP92_000351
